Glycogen biosynthesis in Anopheles merus

Class: Glycan biosynthesis. Proteins placed by automatic annotation (unreviewed entries).

Member: glycogen(starch) synthase (EC 2.4.1.11). Genes: AMEM001794 (A0A182UQB3)
  [(1->4)-alpha-D-glucosyl](n) + UDP-alpha-D-glucose = [(1->4)-alpha-D-glucosyl](n+1) + UDP + H(+) [RHEA:18549]
Member: UTP--glucose-1-phosphate uridylyltransferase (EC 2.7.7.9). Genes: AMEM001920 (A0A182UQK7)
  alpha-D-glucose 1-phosphate + UTP + H(+) = UDP-alpha-D-glucose + diphosphate [RHEA:19889]
